AMP biosynthesis via de novo pathway in Shimia haliotis

Class: Purine metabolism. Proteins placed by automatic annotation (unreviewed entries).

Sub-pathway: AMP from IMP
Step 1 of 2: adenylosuccinate synthase (EC 6.3.4.4). Genes: purA (SAMN04488036_10710, A0A1I4FYP2)
  IMP + L-aspartate + GTP = N(6)-(1,2-dicarboxyethyl)-AMP + GDP + phosphate + 2 H(+) [RHEA:15753]
Step 2 of 2: adenylosuccinate lyase (EC 4.3.2.2). Genes: SAMN04488036_1011014 (A0A1I4BFL5)
  N(6)-(1,2-dicarboxyethyl)-AMP = fumarate + AMP [RHEA:16853]
  (2S)-2-[5-amino-1-(5-phospho-beta-D-ribosyl)imidazole-4-carboxamido]succinate = 5-amino-1-(5-phospho-beta-D-ribosyl)imidazole-4-carboxamide + fumarate [RHEA:23920]
